Ribosome - Desulfarculus baarsii
KEGG pathway dbr03010
Organism: Desulfarculus baarsii (Prokaryotes > Bacteria > Thermodesulfobacteriota > Desulfarculus)
Derived from the reference map by orthology, which does not show that the pathway is active here.
Class: Genetic Information Processing > Translation

[Genes]
Deba_2714: ribosomal protein S1 [K02945]
Deba_0740: ribosomal protein S2 [K02967]
Deba_2932: ribosomal protein S3 [K02982]
Deba_2912: ribosomal protein S4 [K02986]
Deba_2921: ribosomal protein S5 [K02988]
Deba_1730: ribosomal protein S6 [K02990]
Deba_2942: ribosomal protein S7 [K02992]
Deba_2924: ribosomal protein S8 [K02994]
Deba_0820: ribosomal protein S9 [K02996]
Deba_2939: ribosomal protein S10 [K02946]
Deba_2913: 30S ribosomal protein S11 [K02948]
Deba_2943: ribosomal protein S12 [K02950]
Deba_2914: 30S ribosomal protein S13 [K02952]
Deba_2925: ribosomal protein S14 [K02954]
Deba_0896: ribosomal protein S15 [K02956]
Deba_3168: ribosomal protein S16 [K02959]
Deba_2929: 30S ribosomal protein S17 [K02961]
Deba_1729: ribosomal protein S18 [K02963]
Deba_2934: ribosomal protein S19 [K02965]
Deba_1415: ribosomal protein S20 [K02968]
Deba_1922: ribosomal protein S21 [K02970]
Deba_2948: ribosomal protein L1 [K02863]
Deba_2935: ribosomal protein L2 [K02886]
Deba_2938: 50S ribosomal protein L3 [K02906]
Deba_2937: ribosomal protein L4/L1e [K02926]
Deba_2926: ribosomal protein L5 [K02931]
Deba_2923: ribosomal protein L6 [K02933]
Deba_2946: ribosomal protein L7/L12 [K02935]
Deba_1728: ribosomal protein L9 [K02939]
Deba_2947: ribosomal protein L10 [K02864]
Deba_2949: ribosomal protein L11 [K02867]
Deba_0819: ribosomal protein L13 [K02871]
Deba_2928: ribosomal protein L14 [K02874]
Deba_2919: ribosomal protein L15 [K02876]
Deba_2931: ribosomal protein L16 [K02878]
Deba_2910: ribosomal protein L17 [K02879]
Deba_2922: ribosomal protein L18 [K02881]
Deba_3164: ribosomal protein L19 [K02884]
Deba_0830: ribosomal protein L20 [K02887]
Deba_2399: ribosomal protein L21 [K02888]
Deba_2933: ribosomal protein L22 [K02890]
Deba_2936: Ribosomal protein L25/L23 [K02892]
Deba_2927: ribosomal protein L24 [K02895]
Deba_0728: ribosomal 5S rRNA E-loop binding protein Ctc/L25/TL5 [K02897]
Deba_2400: ribosomal protein L27 [K02899]
Deba_1243: ribosomal protein L28 [K02902]
Deba_2930: ribosomal protein L29 [K02904]
Deba_2920: ribosomal protein L30 [K02907]
Deba_0735: ribosomal protein L31 [K02909]
Deba_2393: ribosomal protein L32 [K02911]
Deba_2952: ribosomal protein L33 [K02913]
Deba_0276: ribosomal protein L34 [K02914]
Deba_0829: ribosomal protein L35 [K02916]
Deba_2915: ribosomal protein L36 [K02919]
Deba_R0006: 16S ribosomal RNA [K01977]
Deba_R0009: 23S ribosomal RNA [K01980]
Deba_R0010: 5S ribosomal RNA [K01985]
